EMBL GEMs Spirosoma luteum DSM 19990: Glycine, serine and threonine metabolism
Organism: Spirosoma luteum DSM 19990
3 reactions.
The model file names no subsystems; reactions are grouped by the subsystem or pathway that their identifiers have in BiGG, VMH, KEGG or MetaCyc, so a group may be only a fragment of its pathway.

1. Betaine-homocysteine S-methyltransferase (BHMT), EC 2.1.1.5
   Glycine betaine + L-Homocysteine → L-Methionine + N,N-Dimethylglycine  (cytosol)

2. DMGDH
   FAD + H2O + N,N-Dimethylglycine ⇌ FADH2 + Formaldehyde + Sarcosine  (cytosol)

3. Glycine-cleavage complex (GCCa), EC 1.4.4.2
   Glycine + H+ + Lipoylprotein → CO2 + S Aminomethyldihydrolipoylprotein  (cytosol)